Organism: Salvia bowleyana
Source: MapMan bin assignment (PLAZA 5.0)

Genes assigned to this bin (2):
- SalBow1G3741
- SalBow5G1818

MapMan bin: Cell cycle organisation > DNA replication > preinitiation > helicase auxiliary factor (CDT1)
Identifier: 13.2.1.3
Parent bin: Cell cycle organisation > DNA replication > preinitiation
